# Cysteine and methionine metabolism - Geobacillus lituanicus
KEGG pathway gli00270
Organism: Geobacillus lituanicus (Prokaryotes > Bacteria > Bacilli > Geobacillus)
Derived from the reference map by orthology, which does not show that the pathway is active here.
Class: Metabolism > Amino acid metabolism

[Methionine salvage pathway (module M00034, complete in this genome)]
1) L-Methionine => S-Adenosyl-L-methionine. Orthophosphate + Diphosphate + S-Adenosyl-L-methionine <=> ATP + L-Methionine + H2O (R00177, EC 2.5.1.6). Catalysed by S-adenosylmethionine synthetase: GLN3_06950.
2) S-Adenosyl-L-methionine => S-Adenosylmethioninamine. S-Adenosyl-L-methionine + H+ <=> S-Adenosylmethioninamine + CO2 (R00178, EC 4.1.1.50). Catalysed by S-adenosylmethionine decarboxylase: GLN3_06460, GLN3_00430.
3) S-Adenosylmethioninamine => 5'-Methylthioadenosine. S-Adenosylmethioninamine + Putrescine <=> 5'-Methylthioadenosine + Spermidine (R01920, EC 2.5.1.16). Catalysed by spermidine synthase: GLN3_01935, GLN3_09740.
4) 5'-Methylthioadenosine => 5-Methylthio-D-ribose. 5'-Methylthioadenosine + H2O <=> Adenine + 5-Methylthio-D-ribose (R01401, EC 3.2.2.9). Catalysed by adenosylhomocysteine nucleosidase: GLN3_05585.
5) 5-Methylthio-D-ribose => S-Methyl-5-thio-D-ribose 1-phosphate. ATP + 5-Methylthio-D-ribose <=> ADP + S-Methyl-5-thio-D-ribose 1-phosphate (R04143, EC 2.7.1.100). Catalysed by 5-methylthioribose kinase: GLN3_15030.
- Alternative to steps 4-5: 5'-Methylthioadenosine => S-Methyl-5-thio-D-ribose 1-phosphate. 5'-Methylthioadenosine + Orthophosphate <=> Adenine + S-Methyl-5-thio-D-ribose 1-phosphate (R01402, EC 2.4.2.28). Catalysed by purine-nucleoside/S-methyl-5'-thioadenosine phosphorylase / adenosine deaminase: GLN3_15990.
6) S-Methyl-5-thio-D-ribose 1-phosphate <=> S-Methyl-5-thio-D-ribulose 1-phosphate (R04420, EC 5.3.1.23). Catalysed by methylthioribose-1-phosphate isomerase: mtnA (GLN3_15025).
7) S-Methyl-5-thio-D-ribulose 1-phosphate => 2,3-Diketo-5-methylthiopentyl-1-phosphate. S-Methyl-5-thio-D-ribulose 1-phosphate <=> 2,3-Diketo-5-methylthiopentyl-1-phosphate + H2O (R07392, EC 4.2.1.109). Catalysed by methylthioribulose-1-phosphate dehydratase: GLN3_15055.
8) 2,3-Diketo-5-methylthiopentyl-1-phosphate <=> 2-Hydroxy-3-keto-5-methylthiopentenyl-1-phosphate (R07393, EC 5.3.2.5). Catalysed by 2,3-diketo-5-methylthiopentyl-1-phosphate enolase: GLN3_15045.
9) 2-Hydroxy-3-keto-5-methylthiopentenyl-1-phosphate => 1,2-Dihydroxy-5-(methylthio)pent-1-en-3-one. 2-Hydroxy-3-keto-5-methylthiopentenyl-1-phosphate + H2O <=> 1,2-Dihydroxy-5-(methylthio)pent-1-en-3-one + Orthophosphate (R07394, EC 3.1.3.87). Catalysed by 2-hydroxy-3-keto-5-methylthiopentenyl-1-phosphate phosphatase: GLN3_15050.
10) 1,2-Dihydroxy-5-(methylthio)pent-1-en-3-one => 4-Methylthio-2-oxobutanoic acid. 1,2-Dihydroxy-5-(methylthio)pent-1-en-3-one + Oxygen <=> 4-Methylthio-2-oxobutanoic acid + Formate (R07364, EC 1.13.11.54). Catalysed by 1,2-dihydroxy-3-keto-5-methylthiopentene dioxygenase: GLN3_15060.
11) 4-Methylthio-2-oxobutanoic acid <=> L-Methionine. L-Glutamine + 4-Methylthio-2-oxobutanoic acid <=> 2-Oxoglutaramate + L-Methionine (R12507, EC 2.6.1.117). Catalysed by L-glutamine---4-(methylsulfanyl)-2-oxobutanoate aminotransferase: GLN3_15040.

[Methionine biosynthesis, aspartate => homoserine => methionine (module M00017, complete in this genome)]
1) L-Aspartate => 4-Phospho-L-aspartate. ATP + L-Aspartate <=> ADP + 4-Phospho-L-aspartate (R00480, EC 2.7.2.4). Catalysed by aspartate kinase: GLN3_08680, GLN3_16655.
2) 4-Phospho-L-aspartate => L-Aspartate 4-semialdehyde. L-Aspartate 4-semialdehyde + Orthophosphate + NADP+ <=> 4-Phospho-L-aspartate + NADPH + H+ (R02291, EC 1.2.1.11). Catalysed by aspartate-semialdehyde dehydrogenase: GLN3_16650.
3) L-Aspartate 4-semialdehyde <=> L-Homoserine. L-Homoserine + NAD+ <=> L-Aspartate 4-semialdehyde + NADH + H+ (R01773, EC 1.1.1.3). Catalysed by homoserine dehydrogenase: GLN3_07585. Alternatively: L-Homoserine + NADP+ <=> L-Aspartate 4-semialdehyde + NADPH + H+ (R01775, EC 1.1.1.3). Catalysed by homoserine dehydrogenase: GLN3_07585.
4) L-Homoserine <=> O-Succinyl-L-homoserine. Succinyl-CoA + L-Homoserine <=> CoA + O-Succinyl-L-homoserine (R01777, EC 2.3.1.46). Catalysed by homoserine O-succinyltransferase/O-acetyltransferase: GLN3_02225.
5) O-Succinyl-L-homoserine => L-Cystathionine. O-Succinyl-L-homoserine + L-Cysteine <=> L-Cystathionine + Succinate (R03260, EC 2.5.1.48). Catalysed by cystathionine gamma-synthase: GLN3_14530.
6) From the product of step 3: L-Homoserine => O-Phospho-L-homoserine. ATP + L-Homoserine <=> ADP + O-Phospho-L-homoserine (R01771, EC 2.7.1.39). Catalysed by homoserine kinase: GLN3_07575.
7) O-Phospho-L-homoserine => L-Cystathionine. Reaction R13363. No gene is listed for this step.
8) L-Cystathionine => L-Homocysteine. L-Cystathionine + H2O <=> L-Homocysteine + Ammonia + Pyruvate (R01286, EC 4.4.1.13). Catalysed by cysteine-S-conjugate beta-lyase: GLN3_14535; cysteine-S-conjugate beta-lyase: GLN3_07435.
9) L-Homocysteine => L-Methionine. 5-Methyltetrahydrofolate + L-Homocysteine <=> Tetrahydrofolate + L-Methionine (R00946, EC 2.1.1.13). Catalysed by 5-methyltetrahydrofolate--homocysteine methyltransferase: GLN3_13800; methionine synthase / methylenetetrahydrofolate reductase (NADH): GLN3_13805.

[Cysteine biosynthesis, methionine => cysteine (module M00609, complete in this genome)]
1) L-Methionine => S-Adenosyl-L-methionine. Reaction R00177 (GLN3_06950), as in step 1 of module M00034.
2) S-Adenosyl-L-methionine <=> S-Adenosyl-L-homocysteine (R10404, EC 2.1.1.-). Catalysed by putative AdoMet-dependent methyltransferase: GLN3_05590.
3) S-Adenosyl-L-homocysteine => S-Ribosyl-L-homocysteine. S-Adenosyl-L-homocysteine + H2O <=> S-Ribosyl-L-homocysteine + Adenine (R00194, EC 3.2.2.9). Catalysed by adenosylhomocysteine nucleosidase: GLN3_05585.
4) S-Ribosyl-L-homocysteine => L-Homocysteine. S-Ribosyl-L-homocysteine <=> (S)-4,5-Dihydroxypentane-2,3-dione + L-Homocysteine (R01291, EC 4.4.1.21). Catalysed by S-ribosylhomocysteine lyase: GLN3_07065.
5) L-Homocysteine => L-Cystathionine. O-Acetyl-L-serine + L-Homocysteine <=> L-Cystathionine + Acetate (R10305, EC 2.5.1.134). Catalysed by cystathionine beta-synthase (O-acetyl-L-serine): GLN3_05580.
6) L-Cystathionine <=> L-Cysteine. L-Cystathionine + H2O <=> L-Cysteine + Ammonia + 2-Oxobutanoate (R01001, EC 4.4.1.1). Catalysed by cystathionine gamma-lyase / homocysteine desulfhydrase: GLN3_05575.

[Cysteine biosynthesis, serine => cysteine (module M00021, complete in this genome)]
1) L-Serine <=> O-Acetyl-L-serine. L-Serine + Acetyl-CoA <=> O-Acetyl-L-serine + CoA (R00586, EC 2.3.1.30). Catalysed by serine O-acetyltransferase: GLN3_10765.
2) O-Acetyl-L-serine + Hydrogen sulfide => L-Cysteine. O-Acetyl-L-serine + Hydrogen sulfide <=> L-Cysteine + Acetate (R00897, EC 2.5.1.47). Catalysed by cysteine synthase: GLN3_10565, GLN3_01010.

[Further reactions]
- S-Adenosyl-L-methionine => S-Adenosyl-L-homocysteine. S-Adenosyl-L-methionine + DNA cytosine <=> S-Adenosyl-L-homocysteine + 5-Methylcytosine in DNA (R04858, EC 2.1.1.37). Catalysed by DNA (cytosine-5)-methyltransferase 1: GLN3_17215.
- Methanethiol => L-Methionine. O-Acetyl-L-homoserine + Methanethiol <=> L-Methionine + Acetate (R00651, EC 2.5.1.49). Catalysed by O-acetylhomoserine (thiol)-lyase: GLN3_11895.
- 1,2-Dihydroxy-5-(methylthio)pent-1-en-3-one => 3-(Methylthio)propanoate. 1,2-Dihydroxy-5-(methylthio)pent-1-en-3-one + Oxygen <=> 3-(Methylthio)propanoate + Formate + CO (R07363, EC 1.13.11.53). Catalysed by 1,2-dihydroxy-3-keto-5-methylthiopentene dioxygenase: GLN3_15060.
- L-Homoserine => O-Acetyl-L-homoserine. Acetyl-CoA + L-Homoserine <=> CoA + O-Acetyl-L-homoserine (R01776, EC 2.3.1.31). Catalysed by homoserine O-succinyltransferase/O-acetyltransferase: GLN3_02225.
- O-Acetyl-L-homoserine => L-Homocysteine. O-Acetyl-L-homoserine + Hydrogen sulfide <=> L-Homocysteine + Acetate (R01287, EC 2.5.1.49). Catalysed by O-acetylhomoserine (thiol)-lyase: GLN3_11895.
- O-Acetyl-L-homoserine => L-Homocysteine. O-Acetyl-L-homoserine + Thiosulfate + Thioredoxin + H+ <=> L-Homocysteine + Sulfite + Thioredoxin disulfide + Acetate (R02026). Catalysed by cystathionine gamma-synthase: GLN3_14530; O-acetylhomoserine (thiol)-lyase: GLN3_11895.
- O-Acetyl-L-homoserine => L-Cystathionine. O-Acetyl-L-homoserine + L-Cysteine <=> L-Cystathionine + Acetate (R03217, EC 2.5.1.48). Catalysed by cystathionine gamma-synthase: GLN3_14530.
- O-Succinyl-L-homoserine => 2-Oxobutanoate. O-Succinyl-L-homoserine + H2O <=> 2-Oxobutanoate + Succinate + Ammonia (R00999, EC 2.5.1.48). Catalysed by cystathionine gamma-synthase: GLN3_14530.
- 2-Oxobutanoate <=> (S)-2-Aminobutanoate. (S)-2-Aminobutanoate + 2-Oxoglutarate <=> 2-Oxobutanoate + L-Glutamate (R10991, EC 2.6.1.42). Catalysed by branched-chain amino acid aminotransferase: GLN3_06165.
- O-Succinyl-L-homoserine => L-Homocysteine. O-Succinyl-L-homoserine + Hydrogen sulfide <=> L-Homocysteine + Succinate (R01288, EC 2.5.1.48). Catalysed by cystathionine gamma-synthase: GLN3_14530.
- L-Cysteine <=> Pyruvate. L-Cysteine + H2O <=> Hydrogen sulfide + Pyruvate + Ammonia (R00782, EC 4.4.1.1, 4.4.1.13). Catalysed by cysteine-S-conjugate beta-lyase: GLN3_14535; cysteine-S-conjugate beta-lyase: GLN3_07435; cystathionine gamma-lyase / homocysteine desulfhydrase: GLN3_05575.
- 3-Sulfino-L-alanine => 3-Sulfinylpyruvate. 3-Sulfino-L-alanine + 2-Oxoglutarate <=> 3-Sulfinylpyruvate + L-Glutamate (R02619, EC 2.6.1.1). Catalysed by aspartate aminotransferase: GLN3_03785.
- Mercaptopyruvate => 3-Mercaptolactate. 3-Mercaptolactate + NAD+ <=> Mercaptopyruvate + NADH + H+ (R03104, EC 1.1.1.27). Catalysed by L-lactate dehydrogenase: GLN3_12830.
- Mercaptopyruvate => Pyruvate. Mercaptopyruvate + Thioredoxin <=> Hydrogen sulfide + Pyruvate + Thioredoxin disulfide (R03105, EC 2.8.1.2). Catalysed by thiosulfate/3-mercaptopyruvate sulfurtransferase: GLN3_01175.
- L-Cysteine <=> Mercaptopyruvate. L-Cysteine + 2-Oxoglutarate <=> Mercaptopyruvate + Glutamate (R00896, EC 2.6.1.1). Catalysed by aspartate aminotransferase: GLN3_03785.
- L-Cysteate <=> 3-Sulfopyruvate. L-Cysteate + 2-Oxoglutarate <=> 3-Sulfopyruvate + L-Glutamate (R02433, EC 2.6.1.1). Catalysed by aspartate aminotransferase: GLN3_03785.
- L-Cystine => Thiocysteine. L-Cystine + H2O <=> Pyruvate + Ammonia + Thiocysteine (R02408, EC 4.4.1.1, 4.4.1.13). Catalysed by cysteine-S-conjugate beta-lyase: GLN3_14535; cysteine-S-conjugate beta-lyase: GLN3_07435; cystathionine gamma-lyase / homocysteine desulfhydrase: GLN3_05575.
- L-Serine => Dehydroalanine. L-Serine <=> Dehydroalanine + H2O (R00590, EC 4.3.1.17). Catalysed by L-serine dehydratase: GLN3_16195, GLN3_16200.
- O-Phospho-L-serine <=> 3-Phosphonooxypyruvate. O-Phospho-L-serine + 2-Oxoglutarate <=> 3-Phosphonooxypyruvate + L-Glutamate (R04173, EC 2.6.1.52). Catalysed by phosphoserine aminotransferase: GLN3_13485.
- 3-Phosphonooxypyruvate <=> 3-Phospho-D-glycerate. 3-Phospho-D-glycerate + NAD+ <=> 3-Phosphonooxypyruvate + NADH + H+ (R01513, EC 1.1.1.95). Catalysed by D-3-phosphoglycerate dehydrogenase / 2-oxoglutarate reductase: GLN3_04160.
- O-Phospho-L-serine => L-Cysteine. O-Phospho-L-serine + Hydrogen sulfide <=> L-Cysteine + Orthophosphate (R07274, EC 2.5.1.47). Catalysed by cysteine synthase: GLN3_10565, GLN3_01010.
- L-Methionine S-oxide => L-Methionine. L-Methionine + Thioredoxin disulfide + H2O <=> L-Methionine S-oxide + Thioredoxin (R02025, EC 1.8.4.14). Catalysed by L-methionine (R)-S-oxide reductase: GLN3_06700.
- (2R)-3-Sulfolactate <=> 3-Sulfopyruvate. (2R)-3-Sulfolactate + NAD+ <=> 3-Sulfopyruvate + NADH + H+ (R07136, EC 1.1.1.37). Catalysed by malate dehydrogenase: GLN3_06500.

[Modules complete in this genome]
- Cysteine biosynthesis, serine => cysteine (M00021)
- Methionine salvage pathway (M00034)
- Methionine biosynthesis, aspartate => homoserine => methionine (M00017)
- Cysteine biosynthesis, methionine => cysteine (M00609)
